Protoporphyrin-IX biosynthesis in Fregata magnificens

Class: Porphyrin-containing compound metabolism. Proteins placed by automatic annotation (unreviewed entries).

Sub-pathway: 5-aminolevulinate from glycine
Step 1 of 1: 5-aminolevulinate synthase (EC 2.3.1.37). Genes: Alas1 (FREMAG_R09895, A0A850WCI2)
  succinyl-CoA + glycine + H(+) = 5-aminolevulinate + CO2 + CoA [RHEA:12921]

Sub-pathway: coproporphyrinogen-III from 5-aminolevulinate
Step 1 of 4: porphobilinogen synthase (EC 4.2.1.24). Genes: Alad (FREMAG_R01544, A0A850VUH5)
  2 5-aminolevulinate = porphobilinogen + 2 H2O + H(+) [RHEA:24064]
Step 2 of 4: hydroxymethylbilane synthase (EC 2.5.1.61). Genes: Hmbs (FREMAG_R13120, A0A850W647)
  4 porphobilinogen + H2O = hydroxymethylbilane + 4 NH4(+) [RHEA:13185]
Step 3 of 4: uroporphyrinogen-III synthase (EC 4.2.1.75). Genes: Uros (FREMAG_R13604, A0A850WA36)
  hydroxymethylbilane = uroporphyrinogen III + H2O [RHEA:18965]
Step 4 of 4: uroporphyrinogen decarboxylase (EC 4.1.1.37). Genes: Urod (FREMAG_R05231, A0A850WAG4)
  uroporphyrinogen III + 4 H(+) = coproporphyrinogen III + 4 CO2 [RHEA:19865]
  uroporphyrinogen I + 4 H(+) = coproporphyrinogen I + 4 CO2 [RHEA:31239]

Sub-pathway: protoporphyrinogen-IX from coproporphyrinogen-III (O2 route)
Step 1 of 1: coproporphyrinogen oxidase (EC 1.3.3.3). Genes: Cpox (FREMAG_R06971, A0A850VY79)
  coproporphyrinogen III + O2 + 2 H(+) = protoporphyrinogen IX + 2 CO2 + 2 H2O [RHEA:18257]

Sub-pathway: protoporphyrin-IX from protoporphyrinogen-IX
Step 1 of 1: protoporphyrinogen oxidase (EC 1.3.3.4). Genes: Ppox (FREMAG_R13868, A0A850WAS5)
  protoporphyrinogen IX + 3 O2 = protoporphyrin IX + 3 H2O2 [RHEA:25576]
